One subsystem of AGORA2 Enterococcus faecalis ERR2230084, a genome-scale metabolic model of Enterococcus faecalis ERR2230084, version 2.01: 5 reactions and 5 genes.

reaction | equation | compartment | EC | gene rule | PMID
Ferroxidase | 4 Fe2+ + 4 H+ + O2 → 4 Fe3+ + 2 H2O | cytosol | 1.16.3.1 | ERR2230084.contigs.RAST.CDS.2250 | -
GTP diphosphokinase | ATP + GTP → AMP + Guanosine 3-diphosphate 5-triphosphate + H+ | cytosol | 2.7.6.5 | ERR2230084.contigs.RAST.CDS.722 or ERR2230084.contigs.RAST.CDS.1862 | -
5-Nucleotidase (dTMP) | H2O + NMN → phosphate + N-Ribosylnicotinamide | cytosol | 3.1.3.35, 3.1.3.5, 3.1.3.89 | ERR2230084.contigs.RAST.CDS.959 | -
Riboflavin Kinase | ATP + Riboflavin → ADP + FMN + H+ | cytosol | 2.7.1.26 | ERR2230084.contigs.RAST.CDS.2108 and ERR2230084.contigs.RAST.CDS.2108 | -
FMN Adenylyltransferase | ATP + FMN + H+ → FAD + Diphosphate | cytosol | 2.7.7.2 | ERR2230084.contigs.RAST.CDS.2108 and ERR2230084.contigs.RAST.CDS.2108 | -

Genes: ERR2230084.contigs.RAST.CDS.2250, ERR2230084.contigs.RAST.CDS.2108, ERR2230084.contigs.RAST.CDS.722, ERR2230084.contigs.RAST.CDS.1862, ERR2230084.contigs.RAST.CDS.959

Subsystem: Vitamin B2 metabolism